A KEGG organism pathway
Organism: Acidiferrobacter sp. SPIII_3 (Prokaryotes > Bacteria > other Gammaproteobacteria > Acidiferrobacter)
Genes are placed on KEGG's reference pathway by orthology. The organism may not use every step.

## Reactions
* L-Tyrosine <=> 3-(4-Hydroxyphenyl)pyruvate. L-Tyrosine + 2-Oxoglutarate <=> 3-(4-Hydroxyphenyl)pyruvate + L-Glutamate (R00734, EC 2.6.1.1, 2.6.1.9). Catalysed by aspartate aminotransferase: C4901_05540; histidinol-phosphate aminotransferase: C4901_03145, C4901_12075.
* Succinate semialdehyde => Succinate. Succinate semialdehyde + NAD+ + H2O <=> Succinate + NADH + H+ (R00713, EC 1.2.1.16). Catalysed by succinate-semialdehyde dehydrogenase / glutarate-semialdehyde dehydrogenase: C4901_15870.
* Succinate semialdehyde => Succinate. Succinate semialdehyde + NADP+ + H2O <=> Succinate + NADPH + H+ (R00714, EC 1.2.1.16, 1.2.1.79). Catalysed by succinate-semialdehyde dehydrogenase / glutarate-semialdehyde dehydrogenase: C4901_15870.
* 3,4-Dihydroxyphenylethyleneglycol <=> 3,4-Dihydroxymandelaldehyde. 3,4-Dihydroxyphenylethyleneglycol + NAD+ <=> 3,4-Dihydroxymandelaldehyde + NADH + H+ (R04880, EC 1.1.1.1). Catalysed by S-(hydroxymethyl)glutathione dehydrogenase / alcohol dehydrogenase: C4901_12330.

The pathway described above: Tyrosine metabolism - Acidiferrobacter sp. SPIII_3
KEGG pathway acii00350
Class: Metabolism > Amino acid metabolism
